Carbon fixation pathways in prokaryotes - Levilactobacillus koreensis
KEGG pathway lko00720
Organism: Levilactobacillus koreensis (Prokaryotes > Bacteria > Bacilli > Levilactobacillus)
Genes are placed on KEGG's reference pathway by orthology. The organism may not use every step.
Class: Metabolism > Energy metabolism

Carbon fixation is an important pathway for autotrophs living in various environments. Plants and cyanobacteria fix CO2 as organic compounds using solar energy mainly by the reductive pentose phosphate cycle (also called Calvin cycle, Calvin-Benson cycle, or Calvin-Benson-Bassham cycle). There are, at least, five additional carbon fixation pathways known to exist in autotrophic bacteria and archaea, which differ in reducing compounds, energy source, and oxygen sensitivity of enzymes. (i) The reductive citric acid cycle (Arnon-Buchanan cycle) is found in microaerophiles and anaerobes, such as green sulfur bacteria. In one complete turn of this cycle, four molecules of CO2 are fixed by the enzymes that are sensitive to oxygen, resulting in the production of one molecule of oxaloacetate, which is itself an intermediate of the cycle. (ii) The reductive acetyl-CoA pathway (Wood-Ljungdahl pathway) is found in strictly anaerobic bacteria and archaea (Proteobacteria, Planctomycetes, Spirochaetes, and Euryarchaeota), some of which are methane-forming. A bifunctional enzyme, carbon monoxide dehydrogenase/acetyl-CoA synthase, catalyzes the reactions from CO2 to CO and from CO2 to a methyl group, and then to generate acetyl-CoA. (iii) The 3-hydroxypropionate bicycle is found in some green non-sulphur bacteria of the family Chloroflexaceae. In one complete turn of this bicycle, three molecules of bicarbonate are converted into one molecule of pyruvate. In addition, this bicycle provides the secondary benefit of useful intermediates for biosynthesis: acetyl-CoA, glyoxylate, and succinyl-CoA. (iv) The hydroxypropionate-hydroxybutyrate cycle is found in aerobic Crenarchaeota, Acidianus, Metallosphaera, and Sulfolobales. Some of the intermediates and the carboxylation reactions are the same as in the 3-hydroxypropionate bicycle. One complete turn of this cycle generates two molecules of acetyl-CoA, one of which is reutilized in the the cycle and the other is removed for cell material biosynthesis. (v) The dicarboxylate-hydroxybutyrate cycle was named after its intermediates: succinate (a kind of dicarboxylate) and hydroxybutyrate. This cycle has been found only in Ignicoccus hospitals, a strictly anaerobic hyperthermophilic archaea. Recent genome study suggests that this cycle may exist in Desulfurococcales (to which Ignicoccus belongs) and Thermoproteales (a taxon close to the origin of archaea). The first half of the cycle, from acetyl-CoA to succinate-CoA, corresponds to the reductive citric acid cycle and the latter half of the cycle, from succinate-CoA to two molecules of acetyl-CoA, corresponds to the hydroxypropionate-hydroxybutyrate cycle.

Phosphate acetyltransferase-acetate kinase pathway, acetyl-CoA => acetate (module M00579, complete in this genome):
1. Acetyl-CoA <=> Acetyl phosphate. Acetyl-CoA + Orthophosphate <=> CoA + Acetyl phosphate (R00230, EC 2.3.1.8). Catalysed by phosphate acetyltransferase: ABN16_01395.
2. Acetyl phosphate <=> Acetate. ATP + Acetate <=> ADP + Acetyl phosphate (R00315, EC 2.7.2.1). Catalysed by acetate kinase: ABN16_06355, ABN16_00505.

Further reactions:
* Fumarate <=> (S)-Malate. (S)-Malate <=> Fumarate + H2O (R01082, EC 4.2.1.2). Catalysed by fumarate hydratase, class II: ABN16_01200.
* Acetoacetyl-CoA => Acetyl-CoA. 2 Acetyl-CoA <=> CoA + Acetoacetyl-CoA (R00238, EC 2.3.1.9). Catalysed by acetyl-CoA C-acetyltransferase: ABN16_05920.
* Pyruvate => Phosphoenolpyruvate. ATP + Pyruvate + H2O <=> AMP + Phosphoenolpyruvate + Orthophosphate (R00199, EC 2.7.9.2). Catalysed by pyruvate, water dikinase: ABN16_08565.
* Formate + Tetrahydrofolate => 10-Formyltetrahydrofolate. Tetrahydrofolate + Formate + ATP <=> ADP + Orthophosphate + 10-Formyltetrahydrofolate (R00943, EC 6.3.4.3). Catalysed by formate--tetrahydrofolate ligase: ABN16_12830.
* 10-Formyltetrahydrofolate => 5,10-Methenyltetrahydrofolate. 5,10-Methenyltetrahydrofolate + H2O <=> 10-Formyltetrahydrofolate + H+ (R01655, EC 3.5.4.9). Catalysed by methylenetetrahydrofolate dehydrogenase (NADP+) / methenyltetrahydrofolate cyclohydrolase: ABN16_13410.
* 5,10-Methenyltetrahydrofolate => 5,10-Methylenetetrahydrofolate. 5,10-Methylenetetrahydrofolate + NADP+ <=> 5,10-Methenyltetrahydrofolate + NADPH (R01220, EC 1.5.1.5). Catalysed by methylenetetrahydrofolate dehydrogenase (NADP+) / methenyltetrahydrofolate cyclohydrolase: ABN16_13410.

Modules complete in this genome:
* Phosphate acetyltransferase-acetate kinase pathway, acetyl-CoA => acetate (M00579)
